Sulfur metabolism - Couchioplanes caeruleus
KEGG pathway ccaz00920
Organism: Couchioplanes caeruleus (Prokaryotes > Bacteria > Actinomycetota > Couchioplanes)
Projected from a reference pathway through KEGG orthologs, so not all of it need apply to this organism.
Class: Metabolism > Energy metabolism

Sulfur is an essential element for life and the metabolism of organic sulfur compounds plays an important role in the global sulfur cycle. Sulfur occurs in various oxidation states ranging from +6 in sulfate to -2 in sulfide (H2S). Sulfate reduction can occur in both an energy consuming assimilatory pathway and an energy producing dissimilatory pathway. The assimilatory pathway, which is found in a wide range of organisms, produces reduced sulfur compounds for the biosynthesis of S-containing amino acids and does not lead to direct excretion of sulfide. In the dissimilatory pathway, which is restricted to obligatory anaerobic bacterial and archaeal lineages, sulfate (or sulfur) is the terminal electron acceptor of the respiratory chain producing large quantities of inorganic sulfide. Both pathways start from the activation of sulfate by reaction with ATP to form adenylyl sulfate (APS). In the assimilatory pathway APS is converted to 3'-phosphoadenylyl sulfate (PAPS) and then reduced to sulfite, and sulfite is further reduced to sulfide by the assimilatory sulfite reductase. In the dissimilatory pathway APS is directly reduced to sulfite, and sulfite is further reduced to sulfide by the dissimilatory sulfite reductase. The capacity for oxidation of sulfur is quite widespread among bacteria and archaea, comprising phototrophs and chemolithoautotrophs. The SOX (sulfur-oxidation) system is a well-known sulfur oxidation pathway and is found in both photosynthetic and non-photosynthetic sulfur-oxidizing bacteria. Green sulfur bacteria and purple sulfur bacteria carry out anoxygenic photosynthesis with reduced sulfur compounds such as sulfide and elemental sulfur, as well as thiosulfate (in some species with the SOX system), as the electron donor for photoautotrophic growth. In some chemolithoautotrophic sulfur oxidizers (such as Thiobacillus denitrificans), it has been suggested that dissimilatory sulfur reduction enzymes operate in the reverse direction, forming a sulfur oxidation pathway from sulfite to APS and then to sulfate.

## Cysteine biosynthesis, serine => cysteine (module M00021, complete in this genome)
1. L-Serine => O-Acetyl-L-serine. L-Serine + Acetyl-CoA <=> O-Acetyl-L-serine + CoA (R00586, EC 2.3.1.30). Catalysed by serine O-acetyltransferase: COUCH_16760.
2. O-Acetyl-L-serine + Hydrogen sulfide => L-Cysteine. O-Acetyl-L-serine + Hydrogen sulfide <=> L-Cysteine + Acetate (R00897, EC 2.5.1.47). Catalysed by cysteine synthase: cysK (COUCH_16765), COUCH_38270.

## Further reactions
  Sulfate <=> Adenylyl sulfate. ATP + Sulfate <=> Diphosphate + Adenylyl sulfate (R00529, EC 2.7.7.4). Catalysed by sulfate adenylyltransferase subunit 1: cysN (COUCH_04295); sulfate adenylyltransferase subunit 2: cysD (COUCH_04290); sulfate adenylyltransferase: cysC (COUCH_34555).
  3'-Phosphoadenylyl sulfate => Adenylyl sulfate. 3'-Phosphoadenylyl sulfate + H2O <=> Adenylyl sulfate + Orthophosphate (R00508, EC 3.1.3.7). Catalysed by bifunctional oligoribonuclease and PAP phosphatase NrnA: COUCH_08500.
  O-Succinyl-L-homoserine + Hydrogen sulfide => Succinate + L-Homocysteine. O-Succinyl-L-homoserine + Hydrogen sulfide <=> L-Homocysteine + Succinate (R01288, EC 2.5.1.48). Catalysed by cystathionine gamma-synthase: COUCH_34150.
  Methanethiol => Hydrogen sulfide. Methanethiol + Oxygen + H2O <=> Hydrogen sulfide + Formaldehyde + Hydrogen peroxide (R01851, EC 1.8.3.4). Catalysed by methanethiol oxidase: COUCH_12450.
  Thiosulfate => Sulfite. Thiosulfate + Cyanide ion <=> Sulfite + Thiocyanate (R01931, EC 2.8.1.1). Catalysed by thiosulfate/3-mercaptopyruvate sulfurtransferase: COUCH_00890, COUCH_03260, COUCH_35400.
  L-Homoserine => O-Succinyl-L-homoserine. Succinyl-CoA + L-Homoserine <=> CoA + O-Succinyl-L-homoserine (R01777, EC 2.3.1.46). Catalysed by homoserine O-succinyltransferase/O-acetyltransferase: COUCH_06460.

## Other genes on the map
  COUCH_06125: ABC transporter substrate-binding protein [K15553]
  COUCH_10990: aliphatic sulfonate ABC transporter substrate-binding protein [K15553]
  COUCH_21530: aliphatic sulfonate ABC transporter substrate-binding protein [K15553]
  COUCH_38705: ABC transporter substrate-binding protein [K15553]
  COUCH_06115: ABC transporter permease [K15554]
  COUCH_10985: ABC transporter permease subunit [K15554]
  COUCH_21535: ABC transporter permease [K15554]
  COUCH_38710: ABC transporter permease [K15554]
  COUCH_06120: ABC transporter ATP-binding protein [K15555; EC 7.6.2.14]
  COUCH_10995: ABC transporter ATP-binding protein [K15555; EC 7.6.2.14]
  COUCH_21540: ABC transporter ATP-binding protein [K15555; EC 7.6.2.14]
  COUCH_38715: ABC transporter ATP-binding protein [K15555; EC 7.6.2.14]

## Modules complete in this genome
  Cysteine biosynthesis, serine => cysteine (M00021)
